One subsystem of EMBL GEMs Actibacterium mucosum KCTC 23349, a genome-scale metabolic model of Actibacterium mucosum KCTC 23349: 21 reactions and 21 genes.
The model file names no subsystems; reactions are grouped by the subsystem or pathway that their identifiers have in BiGG, VMH, KEGG or MetaCyc, so a group may be only a fragment of its pathway.

- H2O + (S)-3-Hydroxyisobutyryl-CoA → CoA + H+ + 3-Hydroxy-2-methylpropanoate in the cytosol. 3-hydroxyisobutyryl-CoA hydrolase (EC 3.1.2.4), encoded by WP_035260814.1.
- NAD+ + 3-Hydroxy-2-methylpropanoate → H+ + NADH + (S)-Methylmalonate semialdehyde in the cytosol. 3-hydroxyisobutyrate dehydrogenase (EC 1.1.1.35), encoded by WP_035261238.1.
- H+ + 2 Pyruvate → (S)-2-Acetolactate + CO2 in the cytosol. Acetolactate synthase (EC 2.2.1.6), encoded by WP_035261371.1 and WP_035261374.1.
- (R)-2,3-Dihydroxy-3-methylbutanoate + NADP+ ⇌ (S)-2-Acetolactate + H+ + NADPH in the cytosol. Ketol-acid reductoisomerase (2,3-dihydroxy-3-methylbutanoate) (EC 1.1.1.86), encoded by WP_035262275.1.
- O2 + 2 Isobutyryl-CoA → 2 H2O + 2 2-Methylprop-2-enoyl-CoA in the cytosol. Acyl CoA dehydrogenase  isobutyryl CoA (EC 1.3.99.2), encoded by WP_035261242.1.
- (R)-2,3-Dihydroxy-3-methylbutanoate → 3-Methyl-2-oxobutanoate + H2O in the cytosol. Dihydroxy-acid dehydratase (2,3-dihydroxy-3-methylbutanoate) (EC 4.2.1.9), encoded by WP_035258594.1 or WP_035260783.1 or WP_035261723.1.
- 3-Methyl-2-oxobutanoate + Acetyl-CoA + H2O → 3-Carboxy-3-hydroxy-4-methylpentanoate + CoA + H+ in the cytosol. 2-isopropylmalate synthase (EC 2.3.3.13), encoded by WP_035256370.1 or WP_035256873.1.
- 2-Isopropylmaleate + H2O ⇌ 3-Carboxy-3-hydroxy-4-methylpentanoate in the cytosol. 2-isopropylmalate hydratase (EC 4.2.1.33), encoded by WP_035255766.1 or (WP_035255766.1 and WP_035255772.1).
- H2O + NAD+ + L-Valine ⇌ 3-Methyl-2-oxobutanoate + H+ + NADH + Ammonium in the cytosol. Valine dehydrogenase (EC 1.4.1.23, 1.4.1.9), encoded by WP_035258396.1.
- 2-Oxoglutarate + L-Valine ⇌ 3-Methyl-2-oxobutanoate + L-Glutamate in the cytosol. Valine transaminase (EC 2.6.1.6), encoded by WP_035256028.1 or WP_035260242.1 or WP_035261648.1.
- 2-Oxoglutarate + L-Isoleucine ⇌ (S)-3-Methyl-2-oxopentanoate + L-Glutamate in the cytosol. Isoleucine transaminase (EC 2.6.1.42), encoded by WP_035256028.1 or WP_035260242.1.
- 2-Oxoglutarate + L-Leucine ⇌ 4-Methyl-2-oxopentanoate + L-Glutamate in the cytosol. Leucine transaminase (EC 2.6.1.67), encoded by WP_035261648.1.
- 4-Methyl-2-oxopentanoate + L-Glutamate → 2-Oxoglutarate + L-Leucine in the cytosol. Leucine transaminase (irreversible) (EC 2.6.1.67), encoded by WP_035255102.1 or WP_035256028.1 or WP_035260242.1.
- H2O + L-Leucine + NAD+ ⇌ 4-Methyl-2-oxopentanoate + H+ + NADH + Ammonium in the cytosol. L leucine dehydrogenase (EC 1.4.1.9), encoded by WP_035258396.1.
- 3-Carboxy-2-hydroxy-4-methylpentanoate + NAD+ → 3-Carboxy-4-methyl-2-oxopentanoate + H+ + NADH in the cytosol. 3-isopropylmalate dehydrogenase (EC 1.1.1.85), encoded by WP_035255778.1.
- 3-Carboxy-4-methyl-2-oxopentanoate + H+ → 4-Methyl-2-oxopentanoate + CO2 in the cytosol. 2-Oxo-4-methyl-3-carboxypentanoate decarboxylation (EC 1.1.1.85), spontaneous (no gene).
- 3-Carboxy-2-hydroxy-4-methylpentanoate ⇌ 2-Isopropylmaleate + H2O in the cytosol. 3-isopropylmalate dehydratase (EC 4.2.1.33), encoded by WP_035255766.1 or (WP_035255766.1 and WP_035255772.1).
- L-Threonine → 2-Oxobutanoate + Ammonium in the cytosol. L-threonine deaminase (EC 4.3.1.19), encoded by WP_035256057.1 or WP_035258057.1.
- 2-Oxobutanoate + H+ + Pyruvate → (S)-2-Aceto-2-hydroxybutanoate + CO2 in the cytosol. 2-aceto-2-hydroxybutanoate synthase (EC 2.2.1.6), encoded by WP_035261371.1 and WP_035261374.1.
- (S)-2-Aceto-2-hydroxybutanoate + H+ + NADPH ⇌ (R)-2,3-Dihydroxy-3-methylpentanoate + NADP+ in the cytosol. Ketol-acid reductoisomerase (2-Acetolactate) (EC 1.1.1.86), encoded by WP_035262275.1.
- (R)-2,3-Dihydroxy-3-methylpentanoate → (S)-3-Methyl-2-oxopentanoate + H2O in the cytosol. Dihydroxy-acid dehydratase (2,3-dihydroxy-3-methylpentanoate) (EC 4.2.1.9), encoded by WP_035258594.1 or WP_035260783.1 or WP_035261723.1.

Genes: WP_035260814.1, WP_035261371.1, WP_035261374.1, WP_035261242.1, WP_035258594.1, WP_035260783.1, WP_035261723.1, WP_035261238.1, WP_035256028.1, WP_035260242.1, WP_035255778.1, WP_035255766.1, WP_035255772.1, WP_035256370.1, WP_035256873.1, WP_035262275.1, WP_035261648.1, WP_035255102.1, WP_035258396.1, WP_035256057.1, WP_035258057.1

Subsystem: Valine, leucine, and isoleucine metabolism